# Amino sugar and nucleotide sugar metabolism - Weissella koreensis
KEGG pathway wko00520
Organism: Weissella koreensis (Prokaryotes > Bacteria > Bacilli > Weissella)
Derived from the reference map by orthology, which does not show that the pathway is active here.
Class: Metabolism > Glycan biosynthesis and metabolism

## UDP-MurNAc biosynthesis, Fru-6P => UDP-MurNAc (module M00995, complete in this genome)
1. D-Fructose 6-phosphate => D-Glucosamine 6-phosphate. L-Glutamine + D-Fructose 6-phosphate <=> L-Glutamate + D-Glucosamine 6-phosphate (R00768, EC 2.6.1.16). Catalysed by glutamine---fructose-6-phosphate transaminase (isomerizing): WKK_05945.
2. D-Glucosamine 6-phosphate <=> alpha-D-Glucosamine 1-phosphate. alpha-D-Glucosamine 1-phosphate <=> D-Glucosamine 6-phosphate (R02060, EC 5.4.2.10). Catalysed by phosphoglucosamine mutase: glmM (WKK_01945).
3. alpha-D-Glucosamine 1-phosphate => N-Acetyl-alpha-D-glucosamine 1-phosphate. Acetyl-CoA + alpha-D-Glucosamine 1-phosphate <=> CoA + N-Acetyl-alpha-D-glucosamine 1-phosphate (R05332, EC 2.3.1.157). Catalysed by bifunctional UDP-N-acetylglucosamine pyrophosphorylase / glucosamine-1-phosphate N-acetyltransferase: WKK_02530.
4. N-Acetyl-alpha-D-glucosamine 1-phosphate => UDP-N-acetyl-alpha-D-glucosamine. UTP + N-Acetyl-alpha-D-glucosamine 1-phosphate <=> Diphosphate + UDP-N-acetyl-alpha-D-glucosamine (R00416, EC 2.7.7.23). Catalysed by bifunctional UDP-N-acetylglucosamine pyrophosphorylase / glucosamine-1-phosphate N-acetyltransferase: WKK_02530.
5. UDP-N-acetyl-alpha-D-glucosamine => UDP-N-acetyl-3-(1-carboxyvinyl)-D-glucosamine. Phosphoenolpyruvate + UDP-N-acetyl-alpha-D-glucosamine <=> UDP-N-acetyl-3-(1-carboxyvinyl)-D-glucosamine + Orthophosphate (R00660, EC 2.5.1.7). Catalysed by UDP-N-acetylglucosamine 1-carboxyvinyltransferase: WKK_02395.
6. UDP-N-acetyl-3-(1-carboxyvinyl)-D-glucosamine => UDP-N-acetylmuramate. UDP-N-acetylmuramate + NAD+ <=> UDP-N-acetyl-3-(1-carboxyvinyl)-D-glucosamine + NADH + H+ (R03191, EC 1.3.1.98). Catalysed by UDP-N-acetylmuramate dehydrogenase: murB (WKK_01965). Alternatively: UDP-N-acetylmuramate + NADP+ <=> UDP-N-acetyl-3-(1-carboxyvinyl)-D-glucosamine + NADPH + H+ (R03192, EC 1.3.1.98). Catalysed by UDP-N-acetylmuramate dehydrogenase: murB.

## UDP-Glc biosynthesis, Glc => UDP-Glc (module M00549, complete in this genome)
1. alpha-D-Glucose => alpha-D-Glucose 6-phosphate. ATP + alpha-D-Glucose <=> ADP + alpha-D-Glucose 6-phosphate (R01786, EC 2.7.1.2). Catalysed by glucokinase: WKK_04685.
2. alpha-D-Glucose 6-phosphate <=> D-Glucose 1-phosphate. D-Glucose 1-phosphate <=> alpha-D-Glucose 6-phosphate (R00959, EC 5.4.2.2). Catalysed by phosphoglucomutase: WKK_00655.
3. D-Glucose 1-phosphate <=> UDP-glucose. UTP + D-Glucose 1-phosphate <=> Diphosphate + UDP-glucose (R00289, EC 2.7.7.9). Catalysed by UTP--glucose-1-phosphate uridylyltransferase: WKK_05185.

## UDP-Gal biosynthesis, Gal => UDP-Gal (module M00554, complete in this genome)
1. alpha-D-Galactose => alpha-D-Galactose 1-phosphate. ATP + alpha-D-Galactose <=> ADP + alpha-D-Galactose 1-phosphate (R01092, EC 2.7.1.6). Catalysed by galactokinase: WKK_01355.
2. alpha-D-Galactose 1-phosphate <=> UDP-alpha-D-galactose. UDP-glucose + alpha-D-Galactose 1-phosphate <=> D-Glucose 1-phosphate + UDP-alpha-D-galactose (R00955, EC 2.7.7.12). Catalysed by UDPglucose--hexose-1-phosphate uridylyltransferase: WKK_01350.

## UDP-Galf biosynthesis, UDP-Glc => UDP-Galf (module M01004, complete in this genome)
1. UDP-glucose <=> UDP-alpha-D-galactose (R00291, EC 5.1.3.2). Catalysed by UDP-glucose 4-epimerase: WKK_04355.
2. UDP-alpha-D-galactose <=> UDP-alpha-D-galactofuranose (R00505, EC 5.4.99.9). Catalysed by UDP-galactopyranose mutase: WKK_01540.

## Further reactions
* D-Fructose 6-phosphate <=> D-Mannose 6-phosphate. D-Mannose 6-phosphate <=> D-Fructose 6-phosphate (R00772, EC 5.3.1.8). Catalysed by mannose-6-phosphate isomerase: WKK_03240.
* D-Glucosamine 6-phosphate => D-Fructose 6-phosphate. D-Glucosamine 6-phosphate + H2O <=> D-Fructose 6-phosphate + Ammonia (R00765, EC 3.5.99.6). Catalysed by glucosamine-6-phosphate deaminase: WKK_01340.
* UDP-N-acetyl-alpha-D-glucosamine <=> UDP-N-acetyl-D-mannosamine (R00420, EC 5.1.3.14). Catalysed by UDP-N-acetylglucosamine 2-epimerase (non-hydrolysing): WKK_02800, WKK_06540.
* N-Acetyl-D-glucosamine 6-phosphate => D-Glucosamine 6-phosphate. N-Acetyl-D-glucosamine 6-phosphate + H2O <=> D-Glucosamine 6-phosphate + Acetate (R02059, EC 3.5.1.25). Catalysed by N-acetylglucosamine-6-phosphate deacetylase: WKK_04770.
* Chitobiose => N-Acetyl-D-glucosamine. Chitobiose + H2O <=> 2 N-Acetyl-D-glucosamine (R00022, EC 3.2.1.52). Catalysed by hexosaminidase: WKK_01885.
* alpha-D-Glucose 6-phosphate <=> beta-D-Fructose 6-phosphate (R02740, EC 5.3.1.9). Catalysed by glucose-6-phosphate isomerase: pgi (WKK_05075).
* alpha-D-Glucose 6-phosphate <=> D-Fructose 6-phosphate (R13199, EC 5.3.1.9). Catalysed by glucose-6-phosphate isomerase: pgi.
* UDP-L-arabinose <=> UDP-L-arabinofuranose (R09009, EC 5.4.99.9). Catalysed by UDP-galactopyranose mutase: WKK_01540.
* D-Mannose => D-Mannose 6-phosphate. Protein N(pi)-phospho-L-histidine + D-Mannose <=> Protein histidine + D-Mannose 6-phosphate (R02630, EC 2.7.1.191). Catalysed by mannose PTS system EIIAB component: WKK_01835; mannose PTS system EIIC component: WKK_01830; mannose PTS system EIID component: WKK_01825.

## Modules complete in this genome
* UDP-Glc biosynthesis, Glc => UDP-Glc (M00549)
* UDP-Gal biosynthesis, Gal => UDP-Gal (M00554)
* UDP-GlcNAc biosynthesis, prokaryotes, Fru-6P => UDP-GlcNAc (M00909)
* UDP-MurNAc biosynthesis, Fru-6P => UDP-MurNAc (M00995)
* UDP-Galf biosynthesis, UDP-Glc => UDP-Galf (M01004)
